Pathway: Mycolic acid biosynthesis - Agromyces badenianii
KEGG pathway agm00074
Organism: Agromyces badenianii (Prokaryotes > Bacteria > Actinomycetota > Agromyces)
Derived from the reference map by orthology, which does not show that the pathway is active here.
Class: Metabolism > Lipid metabolism

Mycolic acids are alpha-alkyl, beta-hydroxy long-chain fatty acids, which are essential components of the cell walls of mycobacteria and related bacteria such as Nocardia and Rhodococcus. The structures of mycolic acids are composed of a meromycolic chain and an alpha-branch. Functional groups and carbon chain lengths vary depending on the genus, species and strain levels of bacteria. Corynebacteria also synthesize mycolic acids, called corynomycolic acids, which are shorter and less modified than mycobacterial mycolic acids. In mycobacteria, the biosynthetic pathway starts with de novo synthesis and elongation of fatty acids by FAS I and FAS II, respectively. FAS II products undergo further elongation, desaturation and modification to produce meromycolic acids, while carboxylation of very-long-chain acyl-CoA further elongated by FAS I yields carboxyacyl-CoA (alpha-branch). Mycolic beta-ketoester formed by condensation of the activated meromycolic chain and the carboxylated acyl chain, upon reduction, leads to the mature mycolate, TMM (trehalose monomycolate). Mycolyltransferase (Ag85) then catalyzes the transfer of a mycolate from TMM to the cell wall arabinogalactan and to other TMMs to form mAGP and TDM (trehalose dimycolate), respectively.

## Reactions
  Acetyl-CoA => Malonyl-CoA. ATP + Acetyl-CoA + HCO3- <=> ADP + Orthophosphate + Malonyl-CoA (R00742, EC 6.4.1.2). Catalysed by acetyl-CoA/propionyl-CoA/long-chain acyl-CoA carboxylase, biotin carboxylase, biotin carboxyl carrier protein: DCE93_09895.
  Malonyl-CoA + Acyl-carrier protein => Malonyl-[acyl-carrier protein]. Malonyl-CoA + Acyl-carrier protein <=> CoA + Malonyl-[acyl-carrier protein] (R01626, EC 2.3.1.39). Catalysed by [acyl-carrier-protein] S-malonyltransferase: DCE93_07070.
  Very-long-chain acyl-CoA => Very-long-chain alpha-carboxyacyl-CoA. ATP + Very-long-chain acyl-CoA + HCO3- <=> ADP + Orthophosphate + Very-long-chain alpha-carboxyacyl-CoA (R13256, EC 6.4.1.-). Catalysed by acetyl-CoA/propionyl-CoA/long-chain acyl-CoA carboxylase, biotin carboxylase, biotin carboxyl carrier protein: DCE93_09895; propionyl-CoA/long-chain acyl-CoA carboxylase carboxyl transferase subunit: DCE93_09860.
  Apo-[acyl-carrier protein] => Acyl-carrier protein. CoA + Apo-[acyl-carrier protein] <=> Adenosine 3',5'-bisphosphate + Acyl-carrier protein (R01625, EC 2.7.8.7). Catalysed by holo-[acyl-carrier protein] synthase: DCE93_11375.

## Compounds on the reference map, across all species
Acetyl-CoA; D-Glucose; Malonyl-CoA; Acyl-carrier protein; alpha,alpha-Trehalose; Malonyl-[acyl-carrier protein]; Long-chain acyl-CoA; Apo-[acyl-carrier protein]; Long-chain acyl-[acyl-carrier protein]; Very-long-chain acyl-CoA; Glucose monomycolate; Very-long-chain alpha-carboxyacyl-CoA; Long-chain 3-oxoacyl-[acyl-carrier protein]; Long-chain (3R)-3-hydroxyacyl-[acyl-carrier protein]; Long-chain trans-2-enoyl-[acyl-carrier protein]; Very-long-chain acyl-[acyl-carrier protein]; Very-long-chain 3-oxoacyl-[acyl-carrier protein]; Very-long-chain (3R)-3-hydroxyacyl-[acyl-carrier protein]; Very-long-chain trans-2-enoyl-[acyl-carrier protein]; Ultra-long-chain mono-unsaturated acyl-[acyl-carrier protein]; Ultra-long-chain mono-unsaturated 3-oxo-fatty acyl-[acyl-carrier protein]; Ultra-long-chain mono-unsaturated (3R)-3-hydroxyacyl-[acyl-carrier protein]; Ultra-long-chain mono-unsaturated trans-2-enoyl-[acyl-carrier protein]; Ultra-long-chain di-unsaturated acyl-[acyl-carrier protein]; Ultra-long-chain di-unsaturated 3-oxo-fatty acyl-[acyl-carrier protein]; Ultra-long-chain di-unsaturated (3R)-3-hydroxyacyl-[acyl-carrier protein]; Ultra-long-chain di-unsaturated trans-2-enoyl-[acyl-carrier protein]; Meromycolic acid; Meromycoloyl-[acp Pks13]; Trehalose mycolic-beta-ketoester; Trehalose monomycolate; Trehalose dimycolate; Mycolic acid; mAGP

## Related pathways
  Fatty acid biosynthesis; Starch and sucrose metabolism; Arabinogalactan biosynthesis - Mycobacterium
